A KEGG organism pathway
Organism: Halorhabdus sp. BNX81 (Prokaryotes > Archaea > Methanobacteriota > Halorhabdus)
Genes are placed on KEGG's reference pathway by orthology. The organism may not use every step.

Interactions and regulation (reference wiring, genes placed by orthology):
cheA activates cheY and cheB by phosphorylation.
cheB activates and inhibits tar3 by demethylation.
tar3 activates the complex of cheW/cheW2 + cheA.
cheY dissociates from cheC group (cheC, cheC2, cheC3, cheC4).
cheC group binds cheD.
cheD activates tar3.
cheR activates and inhibits tar3 by methylation.

Genes:
cheR (HBNXHr_0665): Chemotaxis protein methyltransferase CheR [K00575; EC 2.1.1.80]
tar3 (HBNXHr_0768): Methyl-accepting chemotaxis protein [K03406]
cheA (HBNXHr_0664): Two-component system, chemotaxis family, sensor kinase CheA [K03407; EC 2.7.13.3]
cheW (HBNXHr_0662): purine-binding chemotaxis protein CheW [K03408]
cheW2 (HBNXHr_0896): purine-binding chemotaxis protein CheW [K03408]
cheC (HBNXHr_0653): chemotaxis protein CheC [K03410]
cheC2 (HBNXHr_0671): chemotaxis protein CheC [K03410]
cheC3 (HBNXHr_1708): chemotaxis protein CheC [K03410]
cheC4 (HBNXHr_1844): chemotaxis protein CheC [K03410]
cheD (HBNXHr_0652): Chemotaxis protein CheD [K03411; EC 3.5.1.44]
cheB (HBNXHr_0663): Two-component system, chemotaxis family, protein-glutamate methylesterase/glutaminase [K03412; EC 3.1.1.61, 3.5.1.44]
cheY (HBNXHr_0654): two-component system, chemotaxis family, chemotaxis protein CheY [K03413]

The pathway described above: Bacterial chemotaxis - Halorhabdus sp. BNX81
KEGG pathway habn02030
Class: Cellular Processes > Cell motility

Chemotaxis is the process by which cells sense chemical gradients in their environment and then move towards more favorable conditions. In chemotaxis, events at the receptors control autophosphorylation of the CheA histidine kinase, and the phosphohistidine is the substrate for the response regulator CheY, which catalyzes the transfer of the phosphoryl group to a conserved aspartate. The resulting CheY-P can interact with the switch mechanism in the motor. This interaction causes a change in behavior, such as in direction or speed of rotation of flagella.
